GMP biosynthesis in Aspergillus novoparasiticus

Class: Purine metabolism. Proteins placed by automatic annotation (unreviewed entries).

Sub-pathway: GMP from XMP (L-Gln route)
Step 1 of 1: GMP synthase (glutamine-hydrolyzing) (EC 6.3.5.2). Genes: BDV33DRAFT_176733 (A0A5N6EJE0)
  XMP + L-glutamine + ATP + H2O = GMP + L-glutamate + AMP + diphosphate + 2 H(+) [RHEA:11680]
